CTP biosynthesis via salvage pathway in Gorilla gorilla gorilla

Class: Pyrimidine metabolism. Proteins placed by automatic annotation (unreviewed entries).

Sub-pathway: CTP from cytidine
Step 1 of 3: uridine/cytidine kinase (EC 2.7.1.48). Genes: UCKL1 (G3QI51), UCK1 (G3R9Z1), UCK2 (A0A2I2YER7)
  uridine + ATP = UMP + ADP + H(+) [RHEA:16825]
  cytidine + ATP = CMP + ADP + H(+) [RHEA:24674]
Step 1 of 3: uridine/cytidine kinase (EC 2.7.1.48). Genes: UCK2 (A0A2I2YXB8), UCK1 (A0A2I2Z2K5)
  cytidine + ATP = CMP + ADP + H(+) [RHEA:24674]
  uridine + ATP = UMP + ADP + H(+) [RHEA:16825]

Not placed at a step:
Other members. Genes: UCK2 (A0A2I2ZMT1)
